Cell wall organisation > hemicellulose > arabinogalactan > biosynthesis > beta-1,6-galactosyltransferase
Oryza sativa Kitaake, MapMan bin assignment (PLAZA 5.0)

Identifier: 21.2.5.1.2
Parent bin: Cell wall organisation > hemicellulose > arabinogalactan > biosynthesis

Genes assigned to this bin (3):
- OsKitaake01g406800
- OsKitaake12g038800
- OsKitaake04g190700
